Serine biosynthesis in Echinicola vietnamensis DSM 17526

Genome GCF_000325705.1 (Bacteroidota); 3 of 4 orthologous groups present.

- SerA, Phosphoglycerate dehydrogenase (COG0111; EC 1.1.1.95): ECHVI_RS00890 (WP_015264046.1, 311 aa), ECHVI_RS13545 (WP_015266568.1, 630 aa), ECHVI_RS16895 (WP_015267232.1, 306 aa)
  (2R)-3-phosphoglycerate + NAD(+) = 3-phosphooxypyruvate + NADH + H(+)
- SerB, Phosphoserine phosphatase (COG0560; EC 3.1.3.3): ECHVI_RS12555 (WP_015266372.1, 352 aa), ECHVI_RS13545 (WP_015266568.1, 630 aa)
  (1) O-phospho-L-serine + H2O = L-serine + phosphate. (2) O-phospho-D-serine + H2O = D-serine + phosphate
- GlyA, Glycine/serine hydroxymethyltransferase (COG0112; EC 2.1.2.1): ECHVI_RS05785 (WP_015265023.1, 422 aa)
  (6R)-5,10-methylene-5,6,7,8-tetrahydrofolate + glycine + H2O = (6S)-5,6,7,8-tetrahydrofolate + L-serine
Not found in this genome: SerC (COG1932)
